Folate Metabolism in Ehrlichia minasensis UFMG EV
Subsystem of EMBL GEMs Ehrlichia minasensis UFMG EV, a genome-scale metabolic model of Ehrlichia minasensis UFMG EV. It holds 8 reactions and 3 genes.
The model file names no subsystems; reactions are grouped by the subsystem or pathway that their identifiers have in BiGG, VMH, KEGG or MetaCyc, so a group may be only a fragment of its pathway.

1. Alkaline phosphatase  Dihydroneopterin, EC 3.1.3.1
   2-Amino-4-hydroxy-6-(erythro-1,2,3-trihydroxypropyl)dihydropteridine triphosphate + 3 H2O -> Dihydroneopterin + 2 H+ + 3 Phosphate  (cytosol)

2. Formate-tetrahydrofolate ligase, EC 6.3.4.3
   ATP + Formate + 5,6,7,8-Tetrahydrofolate -> 10-Formyltetrahydrofolate + ADP + Phosphate  (cytosol)
   Genes: WP_045171074.1

3. Methenyltetrahydrofolate cyclohydrolase, EC 3.5.4.9
   H2O + 5,10-Methenyltetrahydrofolate <-> 10-Formyltetrahydrofolate + H+  (cytosol)
   Genes: WP_045171074.1

4. Glycolaldehyde dehydrogenase, EC 1.2.1.21
   Glycolaldehyde + H2O + NAD+ -> Glycolate + 2 H+ + NADH  (cytosol)

5. 2-amino-4-hydroxy-6-hydroxymethyldihydropteridine diphosphokinase
   ATP + 2 Amino 4 hydroxy 6 hydroxymethyl 7 8 dihydropteridine -> AMP + H+ + 2 Amino 4 hydroxy 6 hydroxymethyl 7 8 dihydropteridine diphosphate  (cytosol)
   Genes: WP_045171172.1

6. Dihydropteroate synthase, EC 2.5.1.15
   4-Aminobenzoate + 2 Amino 4 hydroxy 6 hydroxymethyl 7 8 dihydropteridine diphosphate -> Dihydropteroate + Diphosphate  (cytosol)
   Genes: WP_045171254.1

7. Methylenetetrahydrofolate dehydrogenase (NADP), EC 1.5.1.5
   5,10-Methylenetetrahydrofolate + NADP+ <-> 5,10-Methenyltetrahydrofolate + NADPH  (cytosol)
   Genes: WP_045171074.1

8. Methylenetetrahydrofolate dehydrogenase  NAD, EC 1.5.1.15
   5,10-Methylenetetrahydrofolate + NAD+ -> 5,10-Methenyltetrahydrofolate + NADH  (cytosol)

Genes: WP_045171254.1, WP_045171074.1, WP_045171172.1